Protein biosynthesis > ribosome biogenesis > large ribosomal subunit (LSU) > LSU processome > pre-60S ribosomal subunit nuclear assembly > PES-BOP1-WDR12 (PeBoW) complex > component PES
Glycine max, MapMan bin assignment (PLAZA 5.0)

Identifier: 17.1.2.2.1.10.1
Parent bin: Protein biosynthesis > ribosome biogenesis > large ribosomal subunit (LSU) > LSU processome > pre-60S ribosomal subunit nuclear assembly > PES-BOP1-WDR12 (PeBoW) complex

Genes assigned to this bin (2):
- Glyma.03G234900
- LOC100814855 (pescadillo homolog)
